Carbohydrate metabolism > nucleotide sugar biosynthesis > GDP-D-mannose biosynthesis > GDP-D-mannose pyrophosphorylase activator (KONJAC)
Cucumis sativus, MapMan bin assignment (MapMan store resource 536)

Identifier: 3.13.1.2
Parent bin: Carbohydrate metabolism > nucleotide sugar biosynthesis > GDP-D-mannose biosynthesis

Genes assigned to this bin (2):
- csav3_3g041970
- csav3_1g001840
